EMBL GEMs Kytococcus aerolatus DSM 22179: Alternate Carbon Metabolism
Organism: Kytococcus aerolatus DSM 22179
55 reactions and 35 genes.
The model file names no subsystems; reactions are grouped by the subsystem or pathway that their identifiers have in BiGG, VMH, KEGG or MetaCyc, so a group may be only a fragment of its pathway.

reaction | equation | compartment | EC | gene rule | PMID
2-dehydro-D-gluconate reductase (NADH) | H+ + NADH + 2-Dehydro-D-gluconate → D-Gluconate + NAD+ | cytosol | - | WP_088818580.1 | -
5-dehydro-D-gluconate reductase | 5-Dehydro-D-gluconate + H+ + NADPH ⇌ D-Gluconate + NADP+ | cytosol | 1.1.1.69 | WP_088818894.1 | -
2-dehydro-D-gluconate reductase (NADPH) | H+ + NADPH + 2-Dehydro-D-gluconate → D-Gluconate + NADP+ | cytosol | 1.1.1.215 | WP_088818580.1 | -
N-acetylmuramate 6-phosphate hydrolase | N-acetylmuramate 6-phosphate + H2O → N-Acetyl-D-glucosamine 6-phosphate + D-Lactate | cytosol | 4.2.1.126 | - | -
N-acetylglucosamine-6-phosphate deacetylase | N-Acetyl-D-glucosamine 6-phosphate + H2O → Acetate + D-Glucosamine 6-phosphate | cytosol | 3.5.1.25 | WP_088817422.1 | -
Glucosamine-6-phosphate deaminase | D-Glucosamine 6-phosphate + H2O → D-Fructose 6-phosphate + Ammonium | cytosol | 3.5.99.6 | WP_088819245.1 | -
Mannose-6-phosphate isomerase | D-Mannose 6-phosphate ⇌ D-Fructose 6-phosphate | cytosol | 5.3.1.8 | WP_088817523.1 or WP_088818174.1 | -
N-acetylmannosamine 6-phosphate epimerase | N-Acetyl-D-mannosamine 6-phosphate ⇌ N-Acetyl-D-glucosamine 6-phosphate | cytosol | 5.1.3.9 | - | -
Alcohol dehydrogenase (glycerol) | D-Glyceraldehyde + H+ + NADH ⇌ Glycerol + NAD+ | cytosol | 1.1.1.72 | WP_088819216.1 | -
Glycerol kinase | ATP + Glycerol → ADP + Glycerol 3-phosphate + H+ | cytosol | 2.7.1.30 | WP_088817308.1 | -
Aldehyde dehydrogenase (propanal, NADP) | H2O + NADP+ + Propanal → 2 H+ + NADPH + Propionate (n-C3:0) | cytosol | - | WP_088819121.1 | -
Aldehyde dehydrogenase (butanal, NAD) | Butanal + H2O + NAD+ → Butyrate (n-C4:0) + 2 H+ + NADH | cytosol | - | WP_088818615.1 | -
Butyraldehyde:ferredoxin oxidoreductase | Butanal + H2O + Ferredoxin (oxidized form 4:2) ⇌ Butyrate (n-C4:0) + 3 H+ + Ferredoxin (reduced form 4:2) | cytosol | - | - | -
4-methyl-2-oxopentaoate dehydrogenase (ferredoxin) | 4-Methyl-2-oxopentanoate + CoA + Ferredoxin (oxidized form 4:2) ⇌ CO2 + H+ + Isovaleryl-CoA + Ferredoxin (reduced form 4:2) | cytosol | - | - | -
3-methyl-2-oxopentanoate dehydrogenase (ferredoxin) | (S)-3-Methyl-2-oxopentanoate + CoA + Ferredoxin (oxidized form 4:2) ⇌ CO2 + H+ + 2-Methylbutanoyl-CoA + Ferredoxin (reduced form 4:2) | cytosol | - | - | -
3-oxoacid CoA-transferase (Succinyl-CoA: 3-methylbutanoate) | Succinyl-CoA + 3-Methylbutanoic acid ⇌ Succinate + Isovaleryl-CoA | cytosol | - | WP_088818114.1 | -
Propanoyl-CoA: succinate CoA-transferase | Propanoyl-CoA + Succinate → Propionate (n-C3:0) + Succinyl-CoA | cytosol | 2.8.3.1 | WP_088817649.1 | -
Methylmalonyl-CoA mutase | Succinyl-CoA → (R)-Methylmalonyl-CoA | cytosol | 5.4.99.2 | WP_088817813.1 and WP_088818325.1 | -
Methylmalonyl-CoA epimerase | (R)-Methylmalonyl-CoA ⇌ (S)-Methylmalonyl-CoA | cytosol | 5.1.99.1 | WP_088818550.1 | -
Methylmalonyl-CoA decarboxylase | H+ + (S)-Methylmalonyl-CoA → CO2 + Propanoyl-CoA | cytosol | 4.1.1.9 | - | -
N-acetyl-D-mannosamine kinase | N-Acetyl-D-mannosamine + ATP → N-Acetyl-D-mannosamine 6-phosphate + ADP + H+ | cytosol | 2.7.1.60 | - | -
Arginine deiminase | L-Arginine + H2O → L-Citrulline + Ammonium | cytosol | 3.5.3.6 | WP_088819235.1 | -
Cytidine hydrolase | Cytidine + H2O → Cytosine + D-Ribose | cytosol | 3.2.2.8 | - | -
Ribokinase | ATP + D-Ribose → ADP + H+ + Alpha-D-Ribose 5-phosphate | cytosol | 2.7.1.15 | - | -
Formyl-CoA Transferase | Formyl-CoA + Oxalate ⇌ Formate + Oxalyl-CoA | cytosol | 2.8.3.16 | WP_088818730.1 | -
Glycolate oxidase | Glycolate + Ubiquinone-8 → Glyoxylate + Ubiquinol-8 | cytosol | - | WP_088817816.1 | -
Glycolate oxidase | Glycolate + Menaquinone 8 → Glyoxylate + Menaquinol 8 | cytosol | - | WP_088817816.1 | -
Glycolate oxidase | 2-Demethylmenaquinone 8 + Glycolate → 2-Demethylmenaquinol 8 + Glyoxylate | cytosol | - | WP_088817816.1 | -
3-hydroxyadipyl-CoA dehydrogenase (NAD+) | (3S)-3-Hydroxyadipyl-CoA + NAD+ ⇌ H+ + NADH + 3-Oxoadipyl-CoA | cytosol | 1.1.1.35 | WP_088818016.1 | -
Hexokinase (D-fructose:ATP) | ATP + D-Fructose → ADP + D-Fructose 6-phosphate + H+ | cytosol | 2.7.1.4 | WP_088817683.1 | -
Hydroxypyruvate reductase (NADH) | H+ + Hydroxypyruvate + NADH → (R)-Glycerate + NAD+ | cytosol | 1.1.1.81 | WP_088818580.1 | -
Hydroxypyruvate reductase (NADPH) | H+ + Hydroxypyruvate + NADPH → (R)-Glycerate + NADP+ | cytosol | 1.1.1.81 | WP_088818580.1 | -
Ketoinositol reductase | Myo-Inositol + NADP+ ⇌ H+ + NADPH + 2-Inosose | cytosol | - | - | -
Lactaldehyde dehydrogenase | H2O + L-Lactaldehyde + NAD+ → 2 H+ + L-Lactate + NADH | cytosol | 1.2.1.22 | WP_088818615.1 or WP_088819121.1 | -
Lacaldehyde reductase (S-propane-1,2-diol forming) | H+ + L-Lactaldehyde + NADH ⇌ (S)-Propane-1,2-diol + NAD+ | cytosol | 1.1.1.77 | - | -
Maltodextrin phosphorylase (maltoheptaose) | Maltoheptaose + Phosphate ⇌ D-Glucose 1-phosphate + Maltohexaose | cytosol | 2.4.1.1 | - | -
Maltodextrin phosphorylase (maltopentaose) | Maltopentaose + Phosphate ⇌ D-Glucose 1-phosphate + Maltotetraose | cytosol | 2.4.1.1 | - | -
Maltodextrin phosphorylase (maltohexaose) | Maltohexaose + Phosphate ⇌ D-Glucose 1-phosphate + Maltopentaose | cytosol | 2.4.1.1 | - | -
Maltooligosyltrehalose synthase (maltotetraose) | Maltotetraose → Maltosyltrehalose | cytosol | - | - | -
Maltooligosyltrehalose trehalohydrolase (maltosyltrehalose) | H2O + Maltosyltrehalose → Maltose + Trehalose | cytosol | - | - | -
Maltose trehalose isomerase | Trehalose ⇌ Maltose | cytosol | 5.4.99.16 | WP_088818556.1 | -
Maltooligosyltrehalose synthase (maltohexaose) | Maltohexaose → Maltotetraosyltrehalose | cytosol | - | - | -
Maltooligosyltrehalose trehalohydrolase (maltotetraosyltrehalose) | H2O + Maltotetraosyltrehalose → Maltotetraose + Trehalose | cytosol | - | - | -
Phenylacetate-CoA ligase | ATP + CoA + Phenylacetic acid → AMP + Phenylacetyl-CoA + Diphosphate | cytosol | 6.2.1.30 | WP_088818018.1 | -
Phosphomannomutase | D-Mannose 1-phosphate ⇌ D-Mannose 6-phosphate | cytosol | 5.4.2.8 | WP_088818309.1 or WP_088818464.1 or WP_088818825.1 | -
Mannose 6-phosphate phosphatase | H2O + D-Mannose 6-phosphate → D-Mannose + Phosphate | cytosol | - | WP_088818381.1 | -
Hexokinase (D-mannose:ATP) | ATP + D-Mannose → ADP + H+ + D-Mannose 6-phosphate | cytosol | 2.7.1.7 | - | -
Phosphopentomutase 2 (deoxyribose) | 2-Deoxy-D-ribose 1-phosphate ⇌ 2-Deoxy-D-ribose 5-phosphate | cytosol | 5.4.2.7 | - | -
Deoxyribose-phosphate aldolase | 2-Deoxy-D-ribose 5-phosphate → Acetaldehyde + Glyceraldehyde 3-phosphate | cytosol | 4.1.2.4 | WP_088818425.1 | -
Aldehyde dehydrogenase (acetaldehyde, NAD) | Acetaldehyde + H2O + NAD+ → Acetate + 2 H+ + NADH | cytosol | 1.2.1.5 | WP_088818615.1 or WP_088818979.1 or WP_088819121.1 | -
Aldehyde dehydrogenase (acetaldehyde, NADP) | Acetaldehyde + H2O + NADP+ → Acetate + 2 H+ + NADPH | cytosol | 1.2.1.5 | WP_088819121.1 | -
UDPglucose 4-epimerase | UDPglucose ⇌ UDPgalactose | cytosol | 5.1.3.2 | WP_088817524.1 or WP_088817532.1 or WP_088817551.1 or WP_088817960.1 | -
Trehalose-6-phosphate hydrolase | H2O + Alpha,alpha'-Trehalose 6-phosphate → D-Glucose 6-phosphate + D-Glucose | cytosol | 3.2.1.93 | WP_088818557.1 | -
Alpha,alpha-trehalose-phosphate synthase (UDP-forming) | D-Glucose 6-phosphate + UDPglucose → H+ + Alpha,alpha'-Trehalose 6-phosphate + UDP | cytosol | 2.4.1.15 | WP_088819017.1 | -
Trehalose-phosphatase | H2O + Alpha,alpha'-Trehalose 6-phosphate → Phosphate + Trehalose | cytosol | 3.1.3.12 | WP_088819018.1 | -

Genes: WP_088818580.1, WP_088818894.1, WP_088817422.1, WP_088819216.1, WP_088818615.1, WP_088818979.1, WP_088819121.1, WP_088819235.1, WP_088818425.1, WP_088818730.1, WP_088819245.1, WP_088817816.1, WP_088817308.1, WP_088818016.1, WP_088817683.1, WP_088817523.1, WP_088818174.1, WP_088818550.1, WP_088817813.1, WP_088818325.1, WP_088818381.1, WP_088818556.1, WP_088818114.1, WP_088818018.1, WP_088818309.1, WP_088818464.1, WP_088818825.1, WP_088817649.1, WP_088818557.1, WP_088819018.1, WP_088819017.1, WP_088817524.1, WP_088817532.1, WP_088817551.1, WP_088817960.1